Organism: Lonicera japonica
Source: MapMan bin assignment (PLAZA 5.0)

Component GatA (1):
Lj1A587G24

Component GatB (2):
Lj3A639G13 Lj3C639G0

MapMan bin: Protein biosynthesis > aminoacyl-tRNA synthetase activities > glutamyl-tRNA-dependent amidotransferase complex
Identifier: 17.2.8
Parent bin: Protein biosynthesis > aminoacyl-tRNA synthetase activities
Child terms with annotated genes: Protein biosynthesis > aminoacyl-tRNA synthetase activities > glutamyl-tRNA-dependent amidotransferase complex > component GatA (1); Protein biosynthesis > aminoacyl-tRNA synthetase activities > glutamyl-tRNA-dependent amidotransferase complex > component GatB (2)
